Organism: Mastacembelus armatus. Proteins placed by automatic annotation (unreviewed entries).

Member: deoxyhypusine monooxygenase (EC 1.14.99.29). Genes: DOHH (A0A3Q3MZC8)
  [eIF5A protein]-deoxyhypusine + AH2 + O2 = [eIF5A protein]-hypusine + A + H2O [RHEA:14101]

Pathway: eIF5A hypusination (protein modification) in Mastacembelus armatus.
